Chondroitin sulfate biosynthesis in Litomosoides sigmodontis

Class: Glycan metabolism. Proteins placed by automatic annotation (unreviewed entries).

Member: protein xylosyltransferase (EC 2.4.2.26). Genes: NLS_LOCUS5741 (A0A3P6TTK2)
  L-seryl-[protein] + UDP-alpha-D-xylose = 3-O-(beta-D-xylosyl)-L-seryl-[protein] + UDP + H(+) [RHEA:50192]
